Pathway: ATP-dependent chromatin remodeling - Ictalurus punctatus (channel catfish)
KEGG pathway ipu03082
Organism: Ictalurus punctatus (channel catfish) (Eukaryotes > Animals > Fishes > Siluriformes)
Genes are placed on KEGG's reference pathway by orthology. The organism may not use every step.
Class: Genetic Information Processing > Chromosome

## Genes
* pole3 (108260448): DNA polymerase epsilon subunit 3 [K02326; EC 2.7.7.7]
* ruvbl1 (108272259): ruvB-like 1 [K04499; EC 5.6.2.4]
* uchl5 (100305015): ubiquitin carboxyl-terminal hydrolase isozyme L5 [K05610; EC 3.4.19.12]
* actb2 (100526698): actin, cytoplasmic 2 [K05692]
* actb1 (108258691): actin, cytoplasmic 1 [K05692]
* hdac1 (108272688): histone deacetylase 1 isoform X1 [K06067; EC 3.5.1.98]
* trrap (108274013): transformation/transcription domain-associated protein isoform X1 [K08874]
* yy1a (100304682): transcriptional repressor protein YY1a [K09201]
* yy1b (108258103): transcriptional repressor protein YY1b isoform X1 [K09201]
* rbbp4 (108257363): histone-binding protein RBBP4 [K10752]
* rbbp7 (108270798): histone-binding protein RBBP7 [K10752]
* 108255943: histone H2A.V [K11251]
* 108258592: late histone H2A.2.2 [K11251]
* 108260105: histone H2AX [K11251]
* 108261415: histone H2A [K11251]
* 108261650: LOW QUALITY PROTEIN: histone H2A [K11251]
* 108261689: histone H2A [K11251]
* 108261883: histone H2A [K11251]
* 108261893: histone H2A [K11251]
* 108261928: histone H2A [K11251]
* 108262149: histone H2A [K11251]
* 108262158: histone H2AX [K11251]
* 108262178: histone H2A [K11251]
* 108262181: histone H2A [K11251]
* 108262193: histone H2A [K11251]
* 108262241: histone H2A [K11251]
* 108262281: histone H2A [K11251]
* 108262324: histone H2A [K11251]
* 108262616: histone H2A [K11251]
* 108263741: core histone macro-H2A.2 isoform X1 [K11251]
* 108267834: histone H2A.Z [K11251]
* 108269716: histone H2A-like [K11251]
* 108272326: histone H2A [K11251]
* 108276547: histone H2A.V [K11251]
* 108277171: histone H2A [K11251]
* 108279047: core histone macro-H2A.1 [K11251]
* 124627526: histone H2A [K11251]
* 128629615: histone H2A [K11251]
* 128629616: histone H2A [K11251]
* 128629655: histone H2A [K11251]
* 128629656: histone H2A [K11251]
* 128629658: histone H2A [K11251]
* 128629659: histone H2A [K11251]
* 128629660: histone H2A [K11251]
* 128629742: histone H2A [K11251]
* 128629971: histone H2A [K11251]
* 128630012: histone H2A [K11251]
* 128630013: histone H2A [K11251]
* 128630014: histone H2A [K11251]
* 128630015: histone H2A [K11251]
* 128630016: histone H2A [K11251]
* 128630017: histone H2A [K11251]
* 128630018: histone H2A-like [K11251]
* 128630019: histone H2A [K11251]
* 128630020: histone H2A-like [K11251]
* 128630374: histone H2A [K11251]
* 128630404: histone H2A [K11251]
* 128630405: histone H2A [K11251]
* 128630615: histone H2A [K11251]
* 128630830: histone H2A [K11251]
* 128630854: histone H2A [K11251]
* 128630855: histone H2A [K11251]
* 128634131: histone H2A [K11251]
* 128634132: histone H2A [K11251]
* 128634190: histone H2A [K11251]
* 128634227: histone H2A [K11251]
* kat5b (108259920): histone acetyltransferase KAT5b isoform X1 [K11304; EC 2.3.1.48]
* ing3 (108279841): inhibitor of growth protein 3 [K11319]
* ep400 (108265550): E1A-binding protein p400 isoform X1 [K11320; EC 5.6.2.-]
* brd8b (108274680): bromodomain-containing protein 8 isoform X1 [K11321]
* epc2 (108266933): enhancer of polycomb homolog 2 [K11322]
* epc1a (108273704): enhancer of polycomb homolog 1 isoform X1 [K11322]
* epc1b (108280341): enhancer of polycomb homolog 1b isoform X1 [K11322]
* dmap1 (108266019): DNA methyltransferase 1-associated protein 1 [K11324]
* ruvbl2 (108260457): ruvB-like 2 [K11338; EC 5.6.2.3]
* morf4l1 (124627992): mortality factor 4-like protein 1 isoform X1 [K11339]
* actl6a (108271902): actin-like protein 6A [K11340]
* yeats4 (108279499): YEATS domain-containing protein 4 [K11341]
* mrgbp (108276239): MRG/MORF4L-binding protein [K11343]
* meaf6 (108274712): chromatin modification-related protein MEAF6 isoform X1 [K11344]
* mbd2 (108260323): methyl-CpG-binding domain protein 2 [K11590]
* mbd3b (108270953): methyl-CpG-binding domain protein 3b isoform X1 [K11591]
* mbd3a (108280491): methyl-CpG-binding domain protein 3a isoform X1 [K11591]
* chd3 (108267686): chromodomain-helicase-DNA-binding protein 3 isoform X1 [K11642; EC 5.6.2.-]
* chd4b (108262761): chromodomain-helicase-DNA-binding protein 4 isoform X1 [K11643; EC 5.6.2.-]
* chd4a (108273091): chromodomain-helicase-DNA-binding protein 4a [K11643; EC 5.6.2.-]
* smarca2 (108255836): probable global transcription activator SNF2L2 isoform X4 [K11647; EC 5.6.2.-]
* 108273301: transcription activator BRG1 isoform X1 [K11647; EC 5.6.2.-]
* smarca4a (108278850): SWI/SNF related, matrix associated, actin dependent regulator of chromatin, subfamily a, member 4a isoform X1 [K11647; EC 5.6.2.-]
* 108279077: SWI/SNF-related matrix-associated actin-dependent regulator of chromatin subfamily B member 1-A isoform X1 [K11648]
* smarcc1a (108256323): SWI/SNF complex subunit SMARCC1 [K11649]
* smarcc1b (108257180): SWI/SNF complex subunit SMARCC1b isoform X1 [K11649]
* smarcc2 (108271739): SWI/SNF complex subunit SMARCC2 [K11649]
* smarcd1 (108255085): SWI/SNF-related matrix-associated actin-dependent regulator of chromatin subfamily D member 1 [K11650]
* smarcd3a (108267815): SWI/SNF-related matrix-associated actin-dependent regulator of chromatin subfamily D member 3 isoform X1 [K11650]
* smarcd3b (108268163): SWI/SNF-related matrix-associated actin-dependent regulator of chromatin subfamily D member 3b isoform X1 [K11650]
* smarcd2 (108273575): SWI/SNF-related matrix-associated actin-dependent regulator of chromatin subfamily D member 2 [K11650]
* smarce1 (108279622): SWI/SNF-related matrix-associated actin-dependent regulator of chromatin subfamily E member 1 isoform X1 [K11651]
* arid1b (108257644): AT-rich interactive domain-containing protein 1B isoform X1 [K11653]
* arid1aa (108269953): AT-rich interactive domain-containing protein 1A isoform X1 [K11653]
* 108269987: AT-rich interactive domain-containing protein 1B [K11653]
* arid1ab (108272722): AT-rich interactive domain-containing protein 1A [K11653]
* smarca5 (108263684): SWI/SNF-related matrix-associated actin-dependent regulator of chromatin subfamily A member 5 [K11654; EC 5.6.2.-]
* baz1a (108269861): bromodomain adjacent to zinc finger domain protein 1A isoform X1 [K11655]
* chrac1 (108256979): chromatin accessibility complex protein 1 [K11656]
* rsf1b.1 (108277234): remodeling and spacing factor 1 isoform X3 [K11657]
* rsf1a (124625962): remodeling and spacing factor 1 [K11657]
* baz1b (108264604): tyrosine-protein kinase BAZ1B isoform X1 [K11658]
* mta2 (108268062): metastasis-associated protein MTA2 [K11660]
* mta1 (108269729): metastasis-associated protein MTA1 isoform X1 [K11660]
* mta3 (108273982): metastasis-associated protein MTA3 isoform X1 [K11660]
* srcap (108273743): helicase SRCAP isoform X1 [K11661; EC 5.6.2.-]
* actr6 (100528282): actin-related protein 6 [K11662]
* znhit1 (108259938): zinc finger HIT domain-containing protein 1 isoform X1 [K11663]
* 108259940: zinc finger HIT domain-containing protein 1-like [K11663]
* 108259992: zinc finger HIT domain-containing protein 1 [K11663]
* vps72a (108255235): vacuolar protein sorting 72 homolog a [K11664]
* ino80 (108257575): chromatin-remodeling ATPase INO80 isoform X1 [K11665; EC 5.6.2.-]
* ino80b (108267549): INO80 complex subunit B isoform X1 [K11666]
* ino80c (108256089): INO80 complex subunit C [K11667]
* ino80da (108266575): INO80 complex subunit D [K11668]
* ino80db (108272719): INO80 complex subunit D-B [K11668]
* ino80e (108266314): INO80 complex subunit E [K11669]
* tfpt (108264177): TCF3 fusion partner [K11670]
* nfrkb (108278915): nuclear factor related to kappa-B-binding protein isoform X1 [K11671]
* actr5 (108265232): actin-related protein 5 [K11672]
* actr8 (108265839): actin-related protein 8 [K11673]
* mcrs1 (108255247): microspherule protein 1 isoform X1 [K11674]
* brd7 (108259219): bromodomain-containing protein 7 isoform X1 [K11723]
* smarca1 (108260009): probable global transcription activator SNF2L1 isoform X1 [K11727; EC 5.6.2.-]
* bptf (108279852): nucleosome-remodeling factor subunit BPTF isoform X1 [K11728]
* pbrm1 (108255035): protein polybromo-1 isoform X1 [K11757]
* pbrm1l (108271990): polybromo 1, like isoform X1 [K11757]
* arid2 (108274722): AT-rich interactive domain-containing protein 2 [K11765]
* dpf2 (108259848): zinc finger protein ubi-d4 isoform X5 [K13196]
* dpf2l (108269031): D4, zinc and double PHD fingers family 2, like [K13196]
* baz2a (108275913): bromodomain adjacent to zinc finger domain protein 2A isoform X1 [K15224]
* ss18 (108267322): protein SSXT isoform X1 [K15623]
* 108275586: calcium-responsive transactivator isoform X1 [K15623]
* brd9 (108256532): bromodomain-containing protein 9 isoform X1 [K22184]
* phf10 (100304856): PHD finger protein 10 [K22197]
* dpf3 (108257599): zinc finger protein DPF3 isoform X1 [K22198]
* 108269630: zinc finger protein DPF3 isoform X3 [K22198]
* dpf1 (108278395): zinc finger protein neuro-d4 [K22198]
* gatad2b (108257352): transcriptional repressor p66-beta isoform X2 [K23194]
* 108270204: transcriptional repressor p66-beta isoform X1 [K23194]
* gatad2ab (108271147): GATA zinc finger domain containing 2Ab isoform X1 [K23194]
* 108280712: transcriptional repressor p66-alpha isoform X1 [K23194]
* phf11 (108266236): uncharacterized protein phf11 isoform X1 [K23310]
* phf6 (108268959): PHD finger protein 6 isoform X1 [K23310]
* bacc1 (100528861): chromatin complexes subunit BAP18 [K23406]
* zgc:92664 (108267800): chromatin complexes subunit BAP18 [K23406]
* bcl7a (108255907): B-cell CLL/lymphoma 7 protein family member A isoform X1 [K25605]
* bcl7bb (108264605): B-cell CLL/lymphoma 7 protein family member B-B [K25605]
* bcl7ba (108276822): B-cell CLL/lymphoma 7 protein family member B-A [K25605]
* bicra (108264372): BRD4-interacting chromatin-remodeling complex-associated protein isoform X1 [K25612]
* bicral (108273790): BRD4-interacting chromatin-remodeling complex-associated protein-like [K25613]
* 108268950: chromatin remodeling regulator CECR2 [K25830]
* 108266638: bromodomain adjacent to zinc finger domain protein 2B isoform X1 [K26167]
* baz2ba (108272887): bromodomain adjacent to zinc finger domain protein 2B isoform X1 [K26167]
* 108276717: cyclin-dependent kinase 2-associated protein 1 isoform X1 [K26454]
* cdk2ap2 (108263257): cyclin-dependent kinase 2-associated protein 2 [K26455]
